Organism: Vulcaniibacterium tengchongense. Proteins placed by automatic annotation (unreviewed entries).

Member: cytochrome-c oxidase (EC 7.1.1.9). Genes: EDC50_2862 (A0A3N4V8E5)
  4 Fe(II)-[cytochrome c] + O2 + 8 H(+)(in) = 4 Fe(III)-[cytochrome c] + 2 H2O + 4 H(+)(out) [RHEA:11436]

Pathway: oxidative phosphorylation (energy metabolism) in Vulcaniibacterium tengchongense.
